One subsystem of panAsp_v1 (panAsp-GEM), a genome-scale metabolic model of Aspergillus oryzae: 4 reactions and 5 genes.

- 2-oxoglutarate + L-phenylalanine <-> L-glutamate + keto-phenylpyruvate in the cytoplasm. L-Phenylalanine:2-oxoglutarate aminotransferase (EC 2.6.1.1, 2.6.1.5, 2.6.1.57, 2.6.1.9), encoded by cluster_10848 or cluster_7441 or cluster_9403. Added from OtherAsp via addRxnsAndMets()
- H(+) (energy metabolism) + oxygen + N-Methylputrescine <-> hydrogen peroxide + NH3 + 1-Methylpyrrolinium in the cytoplasm. OtherAsp_R04027 (EC 1.4.3.21), encoded by cluster_2768 or cluster_3556. Added from OtherAsp via addRxnsAndMets()
- H2O + oxygen + Cadaverine <-> hydrogen peroxide + NH3 + 5-Aminopentanal in the cytoplasm. OtherAsp_R06740 (EC 1.4.3.21), encoded by cluster_2768 or cluster_3556. Added from OtherAsp via addRxnsAndMets()
- H2O + (S)-2,3,4,5-Tetrahydropyridine-2-carboxylate <-> L-2-aminoadipate 6-semialdehyde in the cytoplasm. (S)-2-amino-6-oxohexanoate hydro-lyase (spontaneous) (EC 1.2.1.31, 1.4.1.18), no gene assigned. Added from OtherAsp via addRxnsAndMets()

Genes: cluster_10848, cluster_7441, cluster_9403, cluster_2768, cluster_3556

Subsystem: Tropane, piperidine and pyridine alkaloid biosynthesis